EMBL GEMs Dietzia timorensis ID05 A0528: Exchange and demand reactions
Organism: Dietzia timorensis ID05 A0528
138 reactions.

Boundary reactions, extracellular space, both ways: D-Glucose; H2O; H+; 2-Phosphoglycolate; L-Leucine; 3 Hydroxyphenylacetic acid; L-alanine-D-glutamate-meso-2,6-diaminoheptanedioate; L-Alanine; Chloride; Dextrin; L Arabinitol; 4-Aminobutanoate; Acetoacetate; Acetaldehyde; N-Acetyl-D-glucosamine; Choline; Phosphate; Acetyl-cystine-bimane; Ammonium; 2-Oxoglutarate; L-Malate; D-Alanyl-D-alanine; D-Alanine; L-Glutamine; Glycine; L-Serine; L-Threonine; L-Arginine; Cys-Gly; Maltose; N-Acetyl-D-glucosamine(anhydrous)N-Acetylmuramic acid; Fe3+; L-Lysine; Ornithine; L-Phenylalanine; Arsenite; Arsenate; Potassium; L-Proline; Beta-Alanine; Bimane; Butanesulfonate; Butanesulfonate; Butyrate (n-C4:0); Benzaldehyde; Benzoate; Calcium; Cellulose (n=6 repeating units); Citrate; Magnesium; Mn2+; Co2+; Zinc; Succinate; CO2; Cu2+; O2; L-Glutamate; Diacetyl; Decanoate (n-C10:0); Dodecanoate (n-C12:0); D-Serine; Hexadecanoate (n-C16:0); Octadecenoate (n-C18:1); Ethanolamine; Ethanesulfonate; Ethanesulfonate; Fe2+; Enterochelin; Folate; D-Fructose; Fumarate; Reduced glutathione; D-Gluconate; D-Glucuronate; Beta-1,3/1,4-glucan (Barley, n=6, Glc beta1->3,4 Glc); Beta-1,3/1,4-glucan (Barley, n=4, Glc beta1->3,4 Glc); D-Glutamate; Glycerol 3-phosphate; Glycine betaine; Oxidized glutathione; Hydrogen peroxide; Guanine; Hydrogen sulfide; 3-hydroxycinnamic acid; Protoheme; Hexanesulfonate; L-Histidine; 3-(3-hydroxy-phenyl)propionate; Hypoxanthine; Taurine; Isocitrate; L-Isoleucine; Myo-Inositol; Isethionic acid; Isethionate; L-Lactate; Laminaribiose; Maltoheptaose; Two linked disacharide pentapeptide murein units (uncrosslinked, middle of chain); Two disacharide linked murein units, pentapeptide crosslinked tetrapeptide (A2pm->D-ala) (middle of chain); Two disacharide linked murein units, pentapeptide corsslinked tripeptide (A2pm->A2pm) (middle of chain); Three linked disacharide pentapeptide murein units (uncrosslinked, middle of chain); Three disacharide linked murein units (pentapeptide crosslinked tetrapeptide (A2pm->D-ala) tetrapeptide corsslinked tetrapeptide (A2pm->D-ala)) (middle of chain); Melibiose; L-Methionine; Undecaprenyl-diphospho-N-acetylmuramoyl-(N-acetylglucosamine)-L-ala-D-glu-meso-2,6-diaminopimeloyl-D-ala-D-ala; Undecaprenyl diphosphate; Methanesulfonate; Nitrite; Nitric oxide; Undecaprenyl diphosphate galactose-rhamnose-mannose-abequose-acetyl; Octanoate (n-C8:0); (R)-Pantothenate; Putrescine; Sulfate; Urate; L-Valine; Spermidine; D-Ribose; Salmochelin-S4-Fe-III; Salmochelin-S4; Shikimate; Sulfur; Sulfoacetate; Sulfoacetate; L-tartrate; Thymine; Tetradecenoate (n-C14:1); Uracil; Xanthine; Xylotriose; D-Xylose; Xylobiose.

Boundary reactions, cytosol, leaves the system: 4-Hydroxy-benzyl alcohol; 5'-deoxyribose; Lipoate (protein bound); Siroheme.